EMBL GEMs Pseudonocardia autotrophica NRRL B 16064: Nucleotide Salvage Pathway
Organism: Pseudonocardia autotrophica NRRL B 16064
98 reactions and 77 genes.
The model file names no subsystems; reactions are grouped by the subsystem or pathway that their identifiers have in BiGG, VMH, KEGG or MetaCyc, so a group may be only a fragment of its pathway.

1. Adenylate kinase (ADK1), EC 2.7.4.3
   AMP + ATP ⇌ 2 ADP  (cytosol)
   Genes: WP_037046128.1

2. Adentylate kinase (GTP) (ADK3), EC 2.7.4.4
   AMP + GTP ⇌ ADP + GDP  (cytosol)
   Genes: WP_037046128.1

3. Adenylate cyclase (ADNCYC), EC 4.6.1.1
   ATP → CAMP + Diphosphate  (cytosol)
   Genes: WP_037038971.1 or WP_037045187.1 or WP_081923615.1

4. 3',5'-cyclic-nucleotide phosphodiesterase (PDE1), EC 3.1.4.53
   CAMP + H2O → AMP + H+  (cytosol)

5. ADPribose diphosphatase (ADPRDP), EC 3.6.1.13
   ADPribose + H2O → AMP + 2 H+ + Alpha-D-Ribose 5-phosphate  (cytosol)
   Genes: WP_037041879.1 or WP_037049506.1 or WP_037052041.1 or WP_051737325.1 or WP_081923636.1 or WP_081923945.1

6. ATP amine hydrolysis (spontaneous) (ATPHs), EC 3.5.4.18
   ATP + H+ + H2O → ITP + Ammonium  (cytosol)
   Genes: none (spontaneous)

7. Adentylate kinase (ITP) (ADK4)
   AMP + ITP ⇌ ADP + IDP  (cytosol)
   Genes: WP_037046128.1

8. Nucleoside-triphosphatase (ITP) (NTP10), EC 3.6.1.5
   H2O + ITP → H+ + IDP + Phosphate  (cytosol)
   Genes: WP_081924628.1

9. Nucleoside triphosphate pyrophosphorylase (itp) (NTPP9), EC 3.6.1.8
   H2O + ITP → H+ + IMP + Diphosphate  (cytosol)
   Genes: WP_037050081.1

10. 5'-nucleotidase (IMP) (NTD11), EC 3.1.3.5
   H2O + IMP → Inosine + Phosphate  (cytosol)
   Genes: WP_037045221.1 or WP_051738199.1

11. Purine-nucleoside phosphorylase (Inosine) (PUNP5), EC 2.4.2.15
   Inosine + Phosphate ⇌ Hypoxanthine + Alpha-D-Ribose 1-phosphate  (cytosol)
   Genes: WP_037046385.1

12. Hypoxanthine dehydrogenase (HXAND), EC 1.17.1.4
   H2O + Hypoxanthine + Nicotinamide adenine dinucleotide → H+ + Nicotinamide adenine dinucleotide - reduced + Xanthine  (cytosol)
   Genes: WP_037045613.1 or WP_037048682.1 or WP_037054435.1 or WP_081924775.1

13. Purine-nucleoside phosphorylase (Xanthosine) (PUNP7), EC 2.4.2.1
   Phosphate + Xanthosine ⇌ Alpha-D-Ribose 1-phosphate + Xanthine  (cytosol)
   Genes: WP_037046385.1

14. Purine-nucleoside phosphorylase (Adenosine) (PUNP1), EC 2.4.2.1
   Adenosine + Phosphate ⇌ Adenine + Alpha-D-Ribose 1-phosphate  (cytosol)
   Genes: WP_037046385.1

15. Adenine deaminase (ADD), EC 3.5.4.2
   Adenine + H+ + H2O → Hypoxanthine + Ammonium  (cytosol)
   Genes: WP_037041052.1 or WP_037048903.1

16. Hypoxanthine phosphoribosyltransferase (Hypoxanthine) (HXPRT), EC 2.4.2.8
   Hypoxanthine + 5-Phospho-alpha-D-ribose 1-diphosphate → IMP + Diphosphate  (cytosol)
   Genes: WP_037038903.1 or WP_037045230.1

17. Purine-nucleoside phosphorylase (Deoxyinosine) (PUNP6), EC 2.4.2.4
   Deoxyinosine + Phosphate ⇌ 2-Deoxy-D-ribose 1-phosphate + Hypoxanthine  (cytosol)
   Genes: WP_037046385.1

18. Purine-nucleoside phosphorylase (Deoxyadenosine) (PUNP2), EC 2.4.2.1
   Deoxyadenosine + Phosphate ⇌ 2-Deoxy-D-ribose 1-phosphate + Adenine  (cytosol)
   Genes: WP_037046385.1

19. Purine-nucleoside phosphorylase (Deoxyguanosine) (PUNP4), EC 2.4.2.4
   Deoxyguanosine + Phosphate ⇌ 2-Deoxy-D-ribose 1-phosphate + Guanine  (cytosol)
   Genes: WP_037046385.1

20. Thymidine phosphorylase (TMDPP), EC 2.4.2.4
   Phosphate + Thymidine ⇌ 2-Deoxy-D-ribose 1-phosphate + Thymine  (cytosol)
   Genes: WP_037046367.1

21. Guanine deaminase (GUAD), EC 3.5.4.3
   Guanine + H+ + H2O → Ammonium + Xanthine  (cytosol)
   Genes: WP_037045615.1

22. Xanthine dehydrogenase (XAND), EC 1.17.1.4
   H2O + Nicotinamide adenine dinucleotide + Xanthine → H+ + Nicotinamide adenine dinucleotide - reduced + Urate  (cytosol)
   Genes: WP_037038999.1 or WP_037045613.1 or WP_037048682.1 or WP_037054435.1 or WP_081924775.1

23. Xanthine phosphoribosyltransferase (XPPT), EC 2.4.2.8
   5-Phospho-alpha-D-ribose 1-diphosphate + Xanthine → Diphosphate + Xanthosine 5'-phosphate  (cytosol)
   Genes: WP_037038903.1

24. 5'-nucleotidase (XMP) (NTD10), EC 3.1.3.5
   H2O + Xanthosine 5'-phosphate → Phosphate + Xanthosine  (cytosol)
   Genes: WP_037045221.1 or WP_051738199.1

25. Guanine phosphoribosyltransferase (GUAPRT), EC 2.4.2.8
   Guanine + 5-Phospho-alpha-D-ribose 1-diphosphate → GMP + Diphosphate  (cytosol)
   Genes: WP_037038903.1 or WP_037044576.1

26. Guanylate kinase (GMP:ATP) (GK1), EC 2.7.4.8
   ATP + GMP ⇌ ADP + GDP  (cytosol)
   Genes: WP_037038690.1

27. 5'-nucleotidase (GMP) (NTD9), EC 3.1.3.5
   GMP + H2O → Guanosine + Phosphate  (cytosol)
   Genes: WP_037045221.1 or WP_051738199.1

28. Purine-nucleoside phosphorylase (Guanosine) (PUNP3), EC 2.4.2.15
   Guanosine + Phosphate ⇌ Guanine + Alpha-D-Ribose 1-phosphate  (cytosol)
   Genes: WP_037046385.1

29. Pyrimidine-nucleoside phosphorylase (uracil) (PYNP2r), EC 2.4.2.3
   Phosphate + Uridine ⇌ Alpha-D-Ribose 1-phosphate + Uracil  (cytosol)
   Genes: WP_081924357.1

30. Pyrimidine oxygenase (PYROX)
   H+ + Nicotinamide adenine dinucleotide - reduced + O2 + Uracil → Nicotinamide adenine dinucleotide + Ureidoacrylate peracid  (cytosol)
   Genes: (WP_037039419.1 and WP_037054624.1) or (WP_037048149.1 and WP_037054624.1) or (WP_037048149.1 and WP_051738047.1)

31. Peroxyureidoacrylate hydrolase (URACPAH), EC 3.5.1.110
   H2O + Ureidoacrylate peracid → Carbamate + H+ + Peroxyaminoacrylate  (cytosol)
   Genes: WP_081924619.1

32. Carbamate deaminase (CBMD), EC 4.2.1.104
   Carbamate + 2 H+ → CO2 + Ammonium  (cytosol)
   Genes: none (spontaneous)

33. Peroxyaminoacrylate reductase (POAACR)
   Nicotinamide adenine dinucleotide - reduced + Peroxyaminoacrylate → 3-Aminoacrylate + H2O + Nicotinamide adenine dinucleotide  (cytosol)
   Genes: WP_037053755.1

34. 3-aminoacrylate hydrolase (3AMACHYD), EC 3.5.1.-
   3-Aminoacrylate + H+ + H2O → Malonate semialdehyde + Ammonium  (cytosol)
   Genes: WP_037038935.1 or WP_037047299.1

35. Uracil phosphoribosyltransferase (UPPRT), EC 2.4.2.9
   5-Phospho-alpha-D-ribose 1-diphosphate + Uracil → Diphosphate + UMP  (cytosol)
   Genes: WP_037046374.1 or WP_081923605.1

36. 5'-nucleotidase (UMP) (NTD2), EC 3.1.3.5
   H2O + UMP → Phosphate + Uridine  (cytosol)
   Genes: WP_037045221.1 or WP_037050306.1 or WP_051738199.1

37. Uridine kinase  ATPUridine (URIK1), EC 2.7.1.48
   ATP + Uridine → ADP + H+ + UMP  (cytosol)
   Genes: WP_037044252.1

38. UMP kinase (UMPK), EC 2.7.4.4
   ATP + UMP ⇌ ADP + UDP  (cytosol)
   Genes: WP_051737512.1 or WP_051737565.1 or WP_051738044.1 or WP_081923595.1

39. Uridine kinase (GTP:Uridine) (URIK2), EC 2.7.1.48
   GTP + Uridine → GDP + H+ + UMP  (cytosol)
   Genes: WP_037044252.1

40. Adenine phosphoribosyltransferase (ADPT), EC 2.4.2.8
   Adenine + 5-Phospho-alpha-D-ribose 1-diphosphate → AMP + Diphosphate  (cytosol)
   Genes: WP_037044576.1

41. Cytosine deaminase (CSND), EC 3.5.4.1
   Cytosine + H+ + H2O → Ammonium + Uracil  (cytosol)
   Genes: WP_037046156.1 or WP_037048509.1

42. Cytidylate kinase (CMP) (CYTK1), EC 2.7.4.25
   ATP + CMP ⇌ ADP + CDP  (cytosol)
   Genes: WP_051737512.1 or WP_081923595.1

43. Nucleoside-diphosphate kinase (ATP:CDP) (NDPK3), EC 2.7.4.6
   ATP + CDP ⇌ ADP + CTP  (cytosol)
   Genes: WP_037043328.1

44. Nucleoside-triphosphatase (CTP) (NTP5), EC 3.6.1.5
   CTP + H2O → CDP + H+ + Phosphate  (cytosol)
   Genes: WP_081924628.1

45. Ribonucleoside-diphosphate reductase (CDP) (RNDR3), EC 1.17.4.1
   CDP + Reduced thioredoxin → DCDP + H2O + Oxidized thioredoxin  (cytosol)
   Genes: WP_037042095.1 or WP_037052430.1 or WP_051738285.1

46. Cytidylate kinase (dCMP) (CYTK2), EC 2.7.4.25
   ATP + DCMP ⇌ ADP + DCDP  (cytosol)
   Genes: WP_081923595.1

47. Nucleoside-diphosphate kinase (ATP:dCDP) (NDPK7), EC 2.7.4.6
   ATP + DCDP ⇌ ADP + DCTP  (cytosol)
   Genes: WP_037043328.1

48. DCTP deaminase (DCTPD), EC 3.5.4.13
   DCTP + H+ + H2O → DUTP + Ammonium  (cytosol)
   Genes: WP_037041966.1

49. DUTP diphosphatase (DUTPDP), EC 3.6.1.23
   DUTP + H2O → DUMP + H+ + Diphosphate  (cytosol)
   Genes: WP_037041879.1 or WP_037051993.1

50. 5'-nucleotidase (dUMP) (NTD1), EC 3.1.3.89
   DUMP + H2O → Deoxyuridine + Phosphate  (cytosol)
   Genes: WP_037045221.1 or WP_037050306.1 or WP_051738199.1

51. Deoxyuridine kinase (ATP:Deoxyuridine) (DURIK1), EC 2.7.1.21
   ATP + Deoxyuridine → ADP + DUMP + H+  (cytosol)

52. Thymidylate synthase (TMDS), EC 2.1.1.45
   DUMP + 5,10-Methylenetetrahydrofolate → 7,8-Dihydrofolate + DTMP  (cytosol)
   Genes: WP_037047086.1 or WP_037048763.1

53. DTMP kinase (DTMPK), EC 2.7.4.9
   ATP + DTMP ⇌ ADP + DTDP  (cytosol)
   Genes: WP_037053962.1 or WP_081923845.1

54. Nucleoside-diphosphate kinase (ATP:dTDP) (NDPK4), EC 2.7.4.6
   ATP + DTDP ⇌ ADP + DTTP  (cytosol)
   Genes: WP_037043328.1

55. Nucleoside triphosphate pyrophosphorylase (dttp) (NTPP7), EC 3.6.1.19
   DTTP + H2O → DTMP + H+ + Diphosphate  (cytosol)
   Genes: WP_037041879.1 or WP_051737640.1

56. 5'-nucleotidase (dTMP) (NTD5), EC 3.1.3.89
   DTMP + H2O → Phosphate + Thymidine  (cytosol)
   Genes: WP_037045221.1 or WP_037050306.1 or WP_051738199.1

57. Uridylate kinase (dUMP) (URIDK2r), EC 2.7.4.9
   ATP + DUMP ⇌ ADP + DUDP  (cytosol)
   Genes: WP_051738044.1

58. Nucleoside-diphosphate kinase (ATP:dUDP) (NDPK6), EC 2.7.4.6
   ATP + DUDP ⇌ ADP + DUTP  (cytosol)
   Genes: WP_037043328.1

59. Nucleoside triphosphate pyrophosphorylase (dctp) (NTPP3), EC 3.6.1.65
   DCTP + H2O → DCMP + H+ + Diphosphate  (cytosol)
   Genes: WP_037041879.1 or WP_037042852.1 or WP_037044896.1 or WP_051737640.1

60. 5'-nucleotidase (dCMP) (NTD3), EC 3.1.3.89
   DCMP + H2O → Deoxycytidine + Phosphate  (cytosol)
   Genes: WP_037045221.1 or WP_051738199.1

61. Nucleoside triphosphate pyrophosphorylase (ctp) (NTPP4), EC 3.6.1.8
   CTP + H2O → CMP + H+ + Diphosphate  (cytosol)
   Genes: WP_037042852.1 or WP_037044896.1 or WP_051737640.1

62. Diguanylate cyclase (DGUNC)
   2 GTP → 2 Diphosphate + Cyclic diguanosine monophosphate  (cytosol)
   Genes: WP_037042514.1 or WP_037046685.1 or WP_037052963.1 or WP_037053882.1 or WP_051737506.1 or WP_051737857.1 or WP_081923625.1 or WP_081924499.1

63. GTP diphosphohydrolase (GTPH1), EC 3.6.1.5
   GTP + 2 H2O → GMP + 2 H+ + 2 Phosphate  (cytosol)
   Genes: WP_081924041.1

64. GTP amine hydrolysis (spontaneous) (GTPHs)
   GTP + H+ + H2O → Ammonium + XTP  (cytosol)
   Genes: none (spontaneous)

65. Nucleoside triphosphate pyrophosphorylase (xtp) (NTPP11), EC 3.6.1.66
   H2O + XTP → H+ + Diphosphate + Xanthosine 5'-phosphate  (cytosol)
   Genes: WP_037050081.1

66. Linear diguanylate phosphodiesterase (LDGUNPD)
   H2O + 5-Phosphoguanylyl(3->5)guanosine → 2 GMP + H+  (cytosol)

67. Nucleoside-diphosphate kinase (ATP:GDP) (NDPK1), EC 2.7.4.6
   ATP + GDP ⇌ ADP + GTP  (cytosol)
   Genes: WP_037043328.1

68. Nucleoside-diphosphate kinase (ATP:UDP) (NDPK2), EC 2.7.4.6
   ATP + UDP ⇌ ADP + UTP  (cytosol)
   Genes: WP_037043328.1

69. Nucleoside triphosphate pyrophosphorylase (utp) (NTPP8), EC 3.6.1.8
   H2O + UTP → H+ + Diphosphate + UMP  (cytosol)
   Genes: WP_051737640.1

70. Nicotinate-nucleotide adenylyltransferase (NNATr), EC 2.7.7.18
   ATP + H+ + Nicotinate D-ribonucleotide ⇌ Deamino-NAD+ + Diphosphate  (cytosol)
   Genes: WP_037042852.1 or WP_037043405.1

71. 5'-nucleotidase (CMP) (NTD4), EC 3.1.3.91
   CMP + H2O → Cytidine + Phosphate  (cytosol)
   Genes: WP_037045221.1 or WP_051738199.1

72. Cytidine deaminase (CYTD), EC 3.5.4.5
   Cytidine + H+ + H2O → Ammonium + Uridine  (cytosol)
   Genes: WP_037046653.1

73. ATP:cytidine 5'-phosphotransferase (CYTDK1), EC 2.7.1.48
   ATP + Cytidine → ADP + CMP + H+  (cytosol)
   Genes: WP_037044252.1

74. Cytidine kinase (GTP) (CYTDK2), EC 2.7.1.48
   Cytidine + GTP → CMP + GDP + H+  (cytosol)
   Genes: WP_037044252.1

75. 5'-nucleotidase (AMP) (NTD7), EC 3.1.3.5
   AMP + H2O → Adenosine + Phosphate  (cytosol)
   Genes: WP_037045221.1 or WP_051738199.1

76. Adenosine deaminase (ADA), EC 3.5.4.4
   Adenosine + H+ + H2O → Inosine + Ammonium  (cytosol)
   Genes: WP_037038644.1 or WP_037046370.1 or WP_037048444.1

77. Adenosine kinase (ADNK1), EC 2.7.1.74
   Adenosine + ATP → ADP + AMP + H+  (cytosol)
   Genes: WP_051736890.1

78. Nucleoside-triphosphatase (GTP) (NTP3), EC 3.6.5.6
   GTP + H2O → GDP + H+ + Phosphate  (cytosol)
   Genes: WP_081924628.1

79. Nucleoside triphosphate pyrophosphorylase (gtp) (NTPP2), EC 3.6.1.8
   GTP + H2O → GMP + H+ + Diphosphate  (cytosol)
   Genes: WP_051737640.1

80. Nucleoside triphosphate pyrophosphorylase (atp) (NTPP6), EC 3.6.1.8
   ATP + H2O → AMP + H+ + Diphosphate  (cytosol)
   Genes: WP_051737640.1

81. Nucleoside triphosphate tripolyhydrolase (NTPTP2)
   GTP + H2O → Guanosine + Inorganic triphosphate  (cytosol)
   Genes: WP_051737142.1

82. Ribonucleoside-diphosphate reductase (ADP) (RNDR1), EC 1.17.4.1
   ADP + Reduced thioredoxin → DADP + H2O + Oxidized thioredoxin  (cytosol)
   Genes: WP_037042095.1 or WP_037052430.1 or WP_051738285.1

83. Deoxyadenylate kinase (DADK), EC 2.7.4.3
   ATP + DAMP ⇌ ADP + DADP  (cytosol)
   Genes: WP_051736964.1

84. Nucleoside-diphosphate kinase (ATP:dADP) (NDPK8), EC 2.7.4.6
   ATP + DADP ⇌ ADP + DATP  (cytosol)
   Genes: WP_037043328.1

85. DATP amine hydrolysis (spontaneous) (DATPHs)
   DATP + H+ + H2O → DITP + Ammonium  (cytosol)
   Genes: none (spontaneous)

86. Nucleoside triphosphate pyrophosphorylase (ditp) (NTPP10), EC 3.6.1.66
   DITP + H2O → DIMP + H+ + Diphosphate  (cytosol)
   Genes: WP_037050081.1

87. 5'-nucleotidase (dIMP) (NTD12)
   DIMP + H2O → Deoxyinosine + Phosphate  (cytosol)
   Genes: WP_037045221.1 or WP_051738199.1

88. Nucleoside triphosphate pyrophosphorylase (datp) (NTPP5), EC 3.6.1.19
   DATP + H2O → DAMP + H+ + Diphosphate  (cytosol)
   Genes: WP_051737640.1

89. 5'-nucleotidase (dAMP) (NTD6), EC 3.1.3.89
   DAMP + H2O → Deoxyadenosine + Phosphate  (cytosol)
   Genes: WP_037045221.1 or WP_051738199.1

90. Deoxyadenosine deaminase (DADA), EC 3.5.4.4
   Deoxyadenosine + H+ + H2O → Deoxyinosine + Ammonium  (cytosol)
   Genes: WP_037038644.1

91. Ribonucleoside-diphosphate reductase (GDP) (RNDR2), EC 1.17.4.1
   GDP + Reduced thioredoxin → DGDP + H2O + Oxidized thioredoxin  (cytosol)
   Genes: WP_037042095.1 or WP_037052430.1 or WP_051738285.1

92. Deoxyguanylate kinase (dGMP:ATP) (DGK1), EC 2.7.4.8
   ATP + DGMP ⇌ ADP + DGDP  (cytosol)
   Genes: WP_037038690.1

93. Nucleoside-diphosphate kinase (ATP:dGDP) (NDPK5), EC 2.7.4.6
   ATP + DGDP ⇌ ADP + DGTP  (cytosol)
   Genes: WP_037043328.1

94. Nucleoside triphosphate pyrophosphorylase (dgtp) (NTPP1), EC 3.6.1.19
   DGTP + H2O → DGMP + H+ + Diphosphate  (cytosol)
   Genes: WP_051737640.1

95. 5'-nucleotidase (dGMP) (NTD8), EC 3.1.3.89
   DGMP + H2O → Deoxyguanosine + Phosphate  (cytosol)
   Genes: WP_037045221.1 or WP_051738199.1

96. Nucleoside triphosphate tripolyhydrolase (NTPTP1), EC 3.1.5.1
   DGTP + H2O → Deoxyguanosine + Inorganic triphosphate  (cytosol)
   Genes: WP_051737142.1

97. Ribonucleoside-diphosphate reductase (UDP) (RNDR4), EC 1.17.4.1
   Reduced thioredoxin + UDP → DUDP + H2O + Oxidized thioredoxin  (cytosol)
   Genes: WP_037042095.1 or WP_037052430.1 or WP_051738285.1

98. Ribonucleoside-triphosphate reductase (GTP) (flavodoxin) (RNTR2c)
   GTP + Flavodoxin (reduced) - obsolete → DGTP + H2O + Flavodoxin (oxidized) - obsolete  (cytosol)

Genes: WP_037038935.1, WP_037047299.1, WP_037038644.1, WP_037046370.1, WP_037048444.1, WP_037041052.1, WP_037048903.1, WP_037046128.1, WP_037038971.1, WP_037045187.1, WP_081923615.1, WP_051736890.1, WP_037041879.1, WP_037049506.1, WP_037052041.1, WP_051737325.1, WP_081923636.1, WP_081923945.1, WP_037044576.1, WP_037046156.1, WP_037048509.1, WP_037046653.1, WP_037044252.1, WP_051737512.1, WP_081923595.1, WP_051736964.1, WP_037041966.1, WP_037038690.1, WP_037042514.1, WP_037046685.1, WP_037052963.1, WP_037053882.1, WP_051737506.1, WP_051737857.1, WP_081923625.1, WP_081924499.1, WP_037053962.1, WP_081923845.1, WP_037051993.1, WP_081924041.1, WP_037045615.1, WP_037038903.1, WP_037045613.1, WP_037048682.1, WP_037054435.1, WP_081924775.1, WP_037045230.1, WP_037043328.1, WP_037042852.1, WP_037043405.1, WP_037045221.1, WP_037050306.1, WP_051738199.1, WP_081924628.1, WP_051737640.1, WP_037050081.1, WP_037044896.1, WP_051737142.1, WP_037053755.1, WP_037046385.1, WP_081924357.1, WP_037039419.1, WP_037054624.1, WP_037048149.1, WP_051738047.1, WP_037042095.1, WP_037052430.1, WP_051738285.1, WP_037046367.1, WP_037047086.1, WP_037048763.1, WP_051737565.1, WP_051738044.1, WP_037046374.1, WP_081923605.1, WP_081924619.1, WP_037038999.1